MapMan bin: RNA biosynthesis > transcriptional regulation > transcription factor (NAC)
Species: Dioscorea dumetorum
Database: MapMan bin assignment (PLAZA 5.0)
Identifier: 15.5.17
Parent bin: RNA biosynthesis > transcriptional regulation

Genes assigned to this bin (103):
DDU002G0204 DDU002G0366 DDU004G0020 DDU004G0023 DDU004G0029 DDU033G0012 DDU034G0002 DDU049G0194 DDU049G0381 DDU059G0149 DDU059G0396 DDU059G0419 DDU068G0010 DDU088G0032 DDU102G0266 DDU145G0022 DDU190G0010 DDU200G0007 DDU200G0009 DDU202G0004 DDU202G0008 DDU202G0017 DDU205G0027 DDU256G0082 DDU260G0004
DDU261G0016 DDU266G0008 DDU272G0374 DDU273G0022 DDU273G0105 DDU273G0221 DDU274G0099 DDU274G0128 DDU278G0028 DDU291G0002 DDU293G0003 DDU310G0003 DDU312G0013 DDU336G0021 DDU336G0024 DDU344G0026 DDU357G0006 DDU358G0035 DDU359G0027 DDU407G0273 DDU407G0568 DDU407G0608 DDU407G0627 DDU412G0008 DDU440G0040
DDU440G0079 DDU445G0089 DDU445G0115 DDU445G0147 DDU463G0004 DDU469G0127 DDU469G0383 DDU469G0415 DDU477G0164 DDU477G0239 DDU500G0162 DDU512G0057 DDU512G0155 DDU518G0001 DDU543G0002 DDU556G0251 DDU556G0286 DDU556G0599 DDU556G0709 DDU556G0839 DDU556G0840 DDU556G0991 DDU556G1090 DDU556G1294 DDU584G0003
DDU606G0026 DDU613G0014 DDU613G0021 DDU613G0057 DDU637G0131 DDU646G0010 DDU646G0017 DDU648G0005 DDU679G0018 DDU689G0060 DDU689G0435 DDU689G0438 DDU693G0674 DDU707G0015 DDU739G0089 DDU739G0385 DDU739G0402 DDU739G0572 DDU739G0623 DDU741G0006 DDU794G0012 DDU819G0021 DDU842G0011 DDU879G0278 DDU879G0289
DDU879G0433 DDU888G0039 DDU888G0062
